Organism: Pullulanibacillus pueri. Proteins placed by automatic annotation (unreviewed entries).

Other members. Genes: sqhC (GCM10007096_00030, A0A8J3EJS2)

Pathway: hopanoid biosynthesis (secondary metabolite biosynthesis) in Pullulanibacillus pueri.
